# Selenocompound metabolism - Dokdonia donghaensis
KEGG pathway ddo00450
Organism: Dokdonia donghaensis (Prokaryotes > Bacteria > Bacteroidota > Dokdonia)
The steps and any description are KEGG's general ones. This genome's genes are matched to them by orthology.
Class: Metabolism > Metabolism of other amino acids

Reactions
L-Selenocysteine => L-Alanine + Hydrogen selenide. L-Selenocysteine + Reduced acceptor <=> Hydrogen selenide + L-Alanine + Acceptor (R03599, EC 4.4.1.16). Catalysed by cysteine desulfurase / selenocysteine lyase: csd_1 (I597_0977).
Selenate => Adenylyl selenate. ATP + Selenate <=> Diphosphate + Adenylyl selenate (R04929, EC 2.7.7.4). Catalysed by sulfate adenylyltransferase subunit 1: cysNC (I597_1733); sulfate adenylyltransferase subunit 2: cysD (I597_1732).
L-Selenocystathionine => Selenohomocysteine. L-Selenocystathionine + H2O <=> Selenohomocysteine + Ammonia + Pyruvate (R04941, EC 4.4.1.13). Catalysed by cysteine-S-conjugate beta-lyase: metC (I597_0756), mccB_1 (I597_2352).
Selenohomocysteine => L-Selenomethionine. Selenohomocysteine + 5-Methyltetrahydropteroyltri-L-glutamate <=> L-Selenomethionine + Tetrahydropteroyltri-L-glutamate (R09365, EC 2.1.1.13). Catalysed by 5-methyltetrahydrofolate--homocysteine methyltransferase: metH_1 (I597_0215), metH_2 (I597_0216).
L-Selenomethionine => Methaneselenol. L-Selenomethionine + H2O <=> Methaneselenol + Ammonia + 2-Oxobutanoate (R04770, EC 4.4.1.11). Catalysed by methionine-gamma-lyase: mccB_2 (I597_2560).
L-Selenomethionine => Selenomethionyl-tRNA(Met). ATP + L-Selenomethionine + tRNA(Met) <=> AMP + Diphosphate + Selenomethionyl-tRNA(Met) (R04773, EC 6.1.1.10). Catalysed by methionyl-tRNA synthetase: metG (I597_0482).
Selenite => Hydrogen selenide. Hydrogen selenide + 3 NADP+ + 3 H2O <=> Selenite + 3 NADPH + 5 H+ (R03596, EC 1.8.1.9). Catalysed by thioredoxin reductase (NADPH): I597_0964, trxB (I597_2777).
Methylselenic acid => Methaneselenol. 2 NADPH + 2 H+ + Methylselenic acid <=> 2 NADP+ + 2 H2O + Methaneselenol (R09372, EC 1.8.1.9). Catalysed by thioredoxin reductase (NADPH): I597_0964, trxB.
